IMP biosynthesis via salvage pathway in Algisphaera agarilytica

Class: Purine metabolism. Proteins placed by automatic annotation (unreviewed entries).

Sub-pathway: IMP from hypoxanthine
Step 1 of 1: hypoxanthine phosphoribosyltransferase (EC 2.4.2.8). Genes: HNQ40_002296 (A0A7X0H734)
  GMP + diphosphate = guanine + 5-phospho-alpha-D-ribose 1-diphosphate [RHEA:25424]
  IMP + diphosphate = hypoxanthine + 5-phospho-alpha-D-ribose 1-diphosphate [RHEA:17973]
